A KEGG organism pathway
Organism: Mycobacterium kubicae (Prokaryotes > Bacteria > Actinomycetota > Mycobacterium)
Derived from the reference map by orthology, which does not show that the pathway is active here.

[Reaction sequence 1]
1. Triacylglycerol => 1,2-Diacyl-sn-glycerol. Triacylglycerol + H2O <=> 1,2-Diacyl-sn-glycerol + Fatty acid (R02250, EC 3.1.1.3). Catalysed by triacylglycerol lipase: I2456_07735.
2. 1,2-Diacyl-sn-glycerol => 1-Acylglycerol. 1,2-Diacyl-sn-glycerol + H2O <=> 1-Acylglycerol + Fatty acid (R02687, EC 3.1.1.3). Catalysed by triacylglycerol lipase: I2456_07735.
3. 1-Acylglycerol => Glycerol. 1-Acylglycerol + H2O <=> Glycerol + Fatty acid (R01351, EC 3.1.1.23). Catalysed by acylglycerol lipase: I2456_02410.

[Further reactions]
* sn-Glycerol 3-phosphate => 1-Acyl-sn-glycerol 3-phosphate. sn-Glycerol 3-phosphate + Acyl-CoA <=> 1-Acyl-sn-glycerol 3-phosphate + CoA (R00851, EC 2.3.1.15). Catalysed by glycerol-3-phosphate O-acyltransferase: I2456_11740, I2456_18400.
* 1-Acyl-sn-glycerol 3-phosphate => Phosphatidate. Phosphatidate + CoA <=> 1-Acyl-sn-glycerol 3-phosphate + Acyl-CoA (R02241, EC 2.3.1.51). Catalysed by 1-acyl-sn-glycerol-3-phosphate acyltransferase: I2456_15560.
* 1,2-Diacyl-sn-glycerol => Triacylglycerol. Triacylglycerol + CoA <=> 1,2-Diacyl-sn-glycerol + Acyl-CoA (R02251, EC 2.3.1.20). Catalysed by wax synthase / diacylglycerol O-acyltransferase: I2456_02645, I2456_05905, I2456_06680, I2456_09105, I2456_10990, I2456_12670, I2456_12995, I2456_15820, I2456_18410, I2456_24980, I2456_26835; diacylglycerol O-acyltransferase / trehalose O-mycolyltransferase / mycolyltransferase Ag85: I2456_01850, I2456_13710, I2456_17125, I2456_27445.
* sn-Glycerol 3-phosphate => Glycerol. sn-Glycerol 3-phosphate + H2O <=> Glycerol + Orthophosphate (R00841, EC 3.1.3.21). Catalysed by glycerol-1-phosphatase: I2456_12385.
* Glycerol => sn-Glycerol 3-phosphate. ATP + Glycerol <=> ADP + sn-Glycerol 3-phosphate (R00847, EC 2.7.1.30). Catalysed by glycerol kinase: glpK (I2456_26495).
* 1,2-Diacyl-sn-glycerol => Phosphatidate. ATP + 1,2-Diacyl-sn-glycerol <=> ADP + Phosphatidate (R02240, EC 2.7.1.107). Catalysed by diacylglycerol kinase (ATP): I2456_16085.
* D-Glyceraldehyde <=> D-Glycerate. D-Glyceraldehyde + NAD+ + H2O <=> D-Glycerate + NADH + H+ (R01752, EC 1.2.1.3). Catalysed by aldehyde dehydrogenase (NAD+): I2456_02065, I2456_02725, I2456_11680, I2456_18660, I2456_20000, I2456_20335, I2456_22450, I2456_25105.
* D-Glycerate => 2-Phospho-D-glycerate. D-Glycerate + ATP <=> 2-Phospho-D-glycerate + ADP (R08572, EC 2.7.1.165). Catalysed by glycerate 2-kinase: I2456_07090, I2456_15675.
* Glycerol <=> D-Glyceraldehyde. Glycerol + NADP+ <=> D-Glyceraldehyde + NADPH + H+ (R01041, EC 1.1.1.2). Catalysed by alcohol dehydrogenase (NADP+): I2456_08350.

The pathway described above: Glycerolipid metabolism - Mycobacterium kubicae
KEGG pathway mku00561
Class: Metabolism > Lipid metabolism

[Modules complete in this genome]
* Acylglycerol degradation (M00098)
